Arginine and proline metabolism - Plectropomus leopardus (leopard coralgrouper)
KEGG pathway plep00330
Organism: Plectropomus leopardus (leopard coralgrouper) (Eukaryotes > Animals > Fishes > other Teleostei)
Derived from the reference map by orthology, which does not show that the pathway is active here.
Class: Metabolism > Amino acid metabolism

Proline metabolism (module M00972, complete in this genome)
1. L-Ornithine <=> L-Glutamate 5-semialdehyde. L-Ornithine + 2-Oxoglutarate <=> L-Glutamate 5-semialdehyde + L-Glutamate (R00667, EC 2.6.1.13). Catalysed by ornithine--oxo-acid transaminase: oat (121958857).
2. L-Glutamate 5-semialdehyde <=> (S)-1-Pyrroline-5-carboxylate. L-Glutamate 5-semialdehyde <=> (S)-1-Pyrroline-5-carboxylate + H2O (R03314). Non-enzymatic.
3. (S)-1-Pyrroline-5-carboxylate <=> L-Proline. L-Proline + NAD+ <=> (S)-1-Pyrroline-5-carboxylate + NADH + H+ (R01248, EC 1.5.1.2). Catalysed by pyrroline-5-carboxylate reductase: pycr3 (121941406), pycr1b (121942493), pycr1a (121956664). Alternatively: L-Proline + NADP+ <=> (S)-1-Pyrroline-5-carboxylate + NADPH + H+ (R01251, EC 1.5.1.2). Catalysed by pyrroline-5-carboxylate reductase: pycr3, pycr1b, pycr1a.
4. L-Proline => (S)-1-Pyrroline-5-carboxylate. L-Proline + Quinone <=> (S)-1-Pyrroline-5-carboxylate + Hydroquinone (R01253, EC 1.5.5.2). Catalysed by proline dehydrogenase: prodhb (121944918), prodha (121959971).

Polyamine biosynthesis, arginine => ornithine => putrescine (module M00134, complete in this genome)
1. L-Arginine => L-Ornithine. L-Arginine + H2O <=> L-Ornithine + Urea (R00551, EC 3.5.3.1). Catalysed by arginase: arg2 (121953409), arg1 (121959289).
2. L-Ornithine => Putrescine. L-Ornithine <=> Putrescine + CO2 (R00670, EC 4.1.1.17). Catalysed by ornithine decarboxylase: 121939552, odc1 (121953921), 121956195, 121956825.

Creatine pathway (module M00047, complete in this genome)
1. L-Arginine <=> Guanidinoacetate. Reaction R00565. No gene is listed for this step.
2. Guanidinoacetate => Creatine. S-Adenosyl-L-methionine + Guanidinoacetate <=> S-Adenosyl-L-homocysteine + Creatine (R01883, EC 2.1.1.2). Catalysed by guanidinoacetate N-methyltransferase: gamt (121941105).
3. Creatine => Phosphocreatine. ATP + Creatine <=> ADP + Phosphocreatine (R01881, EC 2.7.3.2). Catalysed by creatine kinase: 121944240, ckmt1 (121950298), ckba (121953341), ckmt2a (121959738); creatine kinase M-type: 121942137, ckmb (121942904), ckma (121952649).
4. Phosphocreatine => Creatinine. Phosphocreatine <=> Creatinine + Orthophosphate (R07420). Non-enzymatic.

Polyamine biosynthesis, arginine => agmatine => putrescine => spermidine (module M00133, partly present)
1. L-Arginine => Agmatine. Reaction R00566. No gene is listed for this step.
2. Agmatine => Putrescine. Reaction R01157. No gene is listed for this step.
3. New starting compound: S-Adenosyl-L-methionine => S-Adenosylmethioninamine. S-Adenosyl-L-methionine + H+ <=> S-Adenosylmethioninamine + CO2 (R00178, EC 4.1.1.50). Catalysed by S-adenosylmethionine decarboxylase: amd1 (121955210).
4. S-Adenosylmethioninamine + Putrescine => Spermidine. S-Adenosylmethioninamine + Putrescine <=> 5'-Methylthioadenosine + Spermidine (R01920, EC 2.5.1.16). Catalysed by spermidine synthase: srm (121946992).

GABA biosynthesis, eukaryotes, putrescine => GABA (module M00135, partly present)
1. Putrescine => N-Acetylputrescine. Reaction R01156. No gene is listed for this step.
2. N-Acetylputrescine => N4-Acetylaminobutanal. N-Acetylputrescine + H2O + Oxygen <=> N4-Acetylaminobutanal + Ammonia + Hydrogen peroxide (R04025, EC 1.4.3.4). Catalysed by monoamine oxidase: si:ch211-127i16.2 (121959596).
3. N4-Acetylaminobutanal => 4-Acetamidobutanoate. N4-Acetylaminobutanal + NAD+ + H2O <=> 4-Acetamidobutanoate + NADH + H+ (R05050, EC 1.2.1.3). Catalysed by aldehyde dehydrogenase (NAD+): aldh3a2a (121943307), 121943398, 121945102, aldh3a2b (121952880); aldehyde dehydrogenase family 9 member A1: 121941337, aldh9a1b (121951599); aldehyde dehydrogenase family 7 member A1: aldh7a1 (121966268).
4. 4-Acetamidobutanoate => 4-Aminobutanoate. Reaction R01987. No gene is listed for this step.

Further reactions
* L-Arginine => N(omega)-Hydroxyarginine. L-Arginine + Oxygen + NADPH + H+ <=> N(omega)-Hydroxyarginine + NADP+ + H2O (R00558, EC 1.14.13.39). Catalysed by nitric-oxide synthase, brain: nos1 (121943974).
* N(omega)-Hydroxyarginine => Nitric oxide. NADPH + 2 N(omega)-Hydroxyarginine + 2 Oxygen + H+ <=> NADP+ + 2 Nitric oxide + 2 L-Citrulline + 2 H2O (R00111, EC 1.14.13.39). Catalysed by nitric-oxide synthase, brain: nos1.
* 4-Guanidinobutanoate <=> 4-Aminobutanoate. 4-Guanidinobutanoate + H2O <=> 4-Aminobutanoate + Urea (R01990, EC 3.5.3.7). Catalysed by taurocyamine/4-guanidinobutanoate/3-guanidinopropanoate hydrolase: agmat (121946945).
* 4-Aminobutanoate => Homocarnosine. Homocarnosine + H2O <=> 4-Aminobutanoate + L-Histidine (R01992, EC 3.4.13.18). Catalysed by cytosolic nonspecific dipeptidase: cndp2 (121958078).
* Putrescine => 4-Aminobutyraldehyde. Putrescine + Oxygen + H2O <=> 4-Aminobutyraldehyde + Ammonia + Hydrogen peroxide (R01151, EC 1.4.3.22). Catalysed by diamine oxidase: aoc1 (121960670).
* 4-Aminobutyraldehyde => 4-Aminobutanoate. 4-Aminobutyraldehyde + NADP+ + H2O <=> 4-Aminobutanoate + NADPH + H+ (R01986, EC 1.2.1.3). Catalysed by aldehyde dehydrogenase (NAD+): aldh3a2a, 121943398, 121945102, aldh3a2b; aldehyde dehydrogenase family 9 member A1: 121941337, aldh9a1b; aldehyde dehydrogenase family 7 member A1: aldh7a1.
* 4-Aminobutyraldehyde => 4-Aminobutanoate. 4-Aminobutyraldehyde + NAD+ + H2O <=> 4-Aminobutanoate + NADH + H+ (R02549, EC 1.2.1.3). Catalysed by aldehyde dehydrogenase (NAD+): aldh3a2a, 121943398, 121945102, aldh3a2b; aldehyde dehydrogenase family 9 member A1: 121941337, aldh9a1b; aldehyde dehydrogenase family 7 member A1: aldh7a1.
* S-Adenosylmethioninamine + Spermidine => Spermine. S-Adenosylmethioninamine + Spermidine <=> 5'-Methylthioadenosine + Spermine (R02869, EC 2.5.1.22). Catalysed by spermine synthase: 121952586, 121952587.
* Spermine => Spermidine. Spermine + Oxygen + H2O <=> Spermidine + 3-Aminopropanal + Hydrogen peroxide (R09076, EC 1.5.3.16). Catalysed by spermine oxidase: smox (121942620).
* L-Proline => Hydroxyproline. L-Proline + 2-Oxoglutarate + Oxygen <=> Hydroxyproline + Succinate + CO2 (R01252, EC 1.14.11.2). Catalysed by prolyl 4-hydroxylase: p4ha3 (121943574), p4ha2 (121952448), p4ha1b (121954514), 121959288.
* Hydroxyproline => L-1-Pyrroline-3-hydroxy-5-carboxylate. Hydroxyproline + Quinone <=> L-1-Pyrroline-3-hydroxy-5-carboxylate + Hydroquinone (R03295, EC 1.5.5.3). Catalysed by hydroxyproline dehydrogenase: prodh2 (121958569).
* L-1-Pyrroline-3-hydroxy-5-carboxylate => Hydroxyproline. Hydroxyproline + NAD+ <=> L-1-Pyrroline-3-hydroxy-5-carboxylate + NADH + H+ (R03291, EC 1.5.1.2). Catalysed by pyrroline-5-carboxylate reductase: pycr3, pycr1b, pycr1a.
* L-1-Pyrroline-3-hydroxy-5-carboxylate => Hydroxyproline. Hydroxyproline + NADP+ <=> L-1-Pyrroline-3-hydroxy-5-carboxylate + NADPH + H+ (R03293, EC 1.5.1.2). Catalysed by pyrroline-5-carboxylate reductase: pycr3, pycr1b, pycr1a.
* L-erythro-4-Hydroxyglutamate => (4R)-4-Hydroxy-2-oxoglutarate. L-erythro-4-Hydroxyglutamate + 2-Oxoglutarate <=> (4R)-4-Hydroxy-2-oxoglutarate + L-Glutamate (R05052, EC 2.6.1.1). Catalysed by aspartate aminotransferase, cytoplasmic: got1l1 (121944956), got1 (121954623), 121966597; aspartate aminotransferase, mitochondrial: 121956984.
* D-Proline => 1-Pyrroline-2-carboxylate. D-Proline + Oxygen <=> 1-Pyrroline-2-carboxylate + Hydrogen peroxide (R02894, EC 1.4.3.3). Catalysed by D-amino-acid oxidase: 121944554.
* Peptide => L-Proline. Peptide + H2O <=> L-Proline + Peptide (R00135, EC 3.4.11.5). Catalysed by cytosol aminopeptidase: lap3 (121942238).
* trans-3-Hydroxy-L-proline => 1-Pyrroline-2-carboxylate. trans-3-Hydroxy-L-proline <=> 1-Pyrroline-2-carboxylate + H2O (R04374, EC 4.2.1.77). Catalysed by trans-L-3-hydroxyproline dehydratase: l3hypdh (121955395).

Modules complete in this genome
* Polyamine biosynthesis, arginine => ornithine => putrescine (M00134)
* Creatine pathway (M00047)
* Proline biosynthesis, glutamate => proline (M00015)
* Proline metabolism (M00972)
